One subsystem of EMBL GEMs Lactobacillus paralimentarius DSM 13961 JCM 10707, a genome-scale metabolic model of Lactobacillus paralimentarius DSM 13961 JCM 10707: 3 reactions and 1 gene.
The model file names no subsystems; reactions are grouped by the subsystem or pathway that their identifiers have in BiGG, VMH, KEGG or MetaCyc, so a group may be only a fragment of its pathway.

1. Chorismate transport inout via proton symport
   H+ [extracellular space] + Chorismate [extracellular space] <=> Chorismate [cytosol] + H+ [cytosol]

2. 2-dehydro-3-deoxy-D-gluconate transport via proton symport, reversible
   2-Dehydro-3-deoxy-D-gluconate [extracellular space] + H+ [extracellular space] <=> 2-Dehydro-3-deoxy-D-gluconate [cytosol] + H+ [cytosol]

3. D sorbitol transport in via proton symport
   H+ [extracellular space] + D-Sorbitol [extracellular space] => H+ [cytosol] + D-Sorbitol [cytosol]
   Genes: WP_054642925.1

Subsystem: Secondary transporters